L-methionine biosynthesis via de novo pathway in Parapusillimonas granuli

Class: Amino-acid biosynthesis. Proteins placed by automatic annotation (unreviewed entries).

Sub-pathway: L-homoserine from L-aspartate
Step 1 of 3: aspartate kinase (EC 2.7.2.4). Genes: H0A72_04235 (A0A853FV79)
  L-aspartate + ATP = 4-phospho-L-aspartate + ADP [RHEA:23776]
Step 2 of 3: aspartate-semialdehyde dehydrogenase (EC 1.2.1.11). Genes: asd (H0A72_17445, A0A853G908)
  L-aspartate 4-semialdehyde + phosphate + NADP(+) = 4-phospho-L-aspartate + NADPH + H(+) [RHEA:24284]

Sub-pathway: L-methionine from L-homocysteine (MetE route)
Step 1 of 1: 5-methyltetrahydropteroyltriglutamate--homocysteine S-methyltransferase (EC 2.1.1.14). Genes: metE (H0A72_12400, A0A853G606)
  5-methyltetrahydropteroyltri-L-glutamate + L-homocysteine = tetrahydropteroyltri-L-glutamate + L-methionine [RHEA:21196]

Sub-pathway: L-methionine from L-homocysteine (MetH route)
Step 1 of 1: methionine synthase (EC 2.1.1.13). Genes: metH (H0A72_06215, A0A853FZ12)
  (6S)-5-methyl-5,6,7,8-tetrahydrofolate + L-homocysteine = (6S)-5,6,7,8-tetrahydrofolate + L-methionine [RHEA:11172]

Sub-pathway: O-succinyl-L-homoserine from L-homoserine
Step 1 of 1: homoserine O-succinyltransferase (EC 2.3.1.46). Genes: metXS (H0A72_17755, A0A853G2S6)
  L-homoserine + succinyl-CoA = O-succinyl-L-homoserine + CoA [RHEA:22008]

Not placed at a step:
Other members. Genes: H0A72_20350 (A0A853G9S4)
